Purine salvage in Flavisolibacter tropicus LCS9

Genome GCF_001644645.1 (Bacteroidota); 2 of 5 orthologous groups present.

- XapA, Purine nucleoside phosphorylase (COG0005; EC 2.4.2.1): SY85_RS06400 (WP_066402575.1, 273 aa)
- HptA, Hypoxanthine-guanine phosphoribosyltransferase (COG0634; EC 2.4.2.8): SY85_RS09655 (WP_066403965.1, 180 aa)
Not found in this genome: DeoD (COG0813), Apt (COG0503), Hpt1 (COG2236)
